EMBL GEMs Leeia oryzae DSM 17879: Anaplerotic Reactions
Organism: Leeia oryzae DSM 17879
7 reactions and 7 genes.
The model file names no subsystems; reactions are grouped by the subsystem or pathway that their identifiers have in BiGG, VMH, KEGG or MetaCyc, so a group may be only a fragment of its pathway.

reaction | equation | compartment | EC | gene rule | PMID
Isocitrate lyase | Isocitrate → Glyoxylate + Succinate | cytosol | 4.1.3.1 | WP_018150829.1 | -
Malate synthase | Acetyl-CoA + Glyoxylate + H2O → CoA + H+ + L-Malate | cytosol | 2.3.3.9 | WP_018150825.1 | -
Malic enzyme (NADP) | L-Malate + NADP+ → CO2 + NADPH + Pyruvate | cytosol | 1.1.1.40 | WP_018151701.1 | -
Inorganic diphosphatase | H2O + Diphosphate → H+ + 2 Phosphate | cytosol | 3.6.1.1 | WP_018150007.1 or WP_018151072.1 | -
Inorganic triphosphatase | H2O + Inorganic triphosphate → H+ + Phosphate + Diphosphate | cytosol | 3.6.1.25 | WP_018150007.1 | -
Phosphoenolpyruvate carboxylase | CO2 + H2O + Phosphoenolpyruvate → H+ + Oxaloacetate + Phosphate | cytosol | 4.1.1.31 | WP_051078261.1 | -
Phosphoenolpyruvate carboxykinase | ATP + Oxaloacetate → ADP + CO2 + Phosphoenolpyruvate | cytosol | 4.1.1.49 | WP_026182297.1 | -

Genes: WP_018150829.1, WP_018150825.1, WP_018151701.1, WP_018150007.1, WP_018151072.1, WP_051078261.1, WP_026182297.1